Mdh2
Organism: Rattus norvegicus (translated from human by orthology)
Evidence: text mining, prediction, high-throughput screens or automatic expansion of pathway diagrams; not curated as such by hand
Identifier: P04636
Protein name: Malate dehydrogenase, mitochondrial

Text-mined or predicted regulation:
Transcription factors without a cited paper, each regulates transcription of Mdh2: A0A8I5ZMQ8, Egr1, Fos, Foxa1, Gata3, Hnf4a, Tfap2c, Zfp263 [PAZAR, DoRothEA confidence D]; A6HJD2, A6HTZ6, A6JL60, Ets1 [ENCODE-proximal]; A6JMJ5 [ENCODE-proximal, HOCOMOCO, JASPAR, ReMap, DoRothEA confidence C]; Elk1 [JASPAR, ReMap, DoRothEA confidence C]; Smad5 [ReMap, DoRothEA confidence D]